Carbohydrate-active enzymes of one genome, by CAZy family (locus or protein name [GenBank protein]).
Glycoside Hydrolases (GH) in 20 proteins; GlycosylTransferases (GT) in 23 proteins; Carbohydrate Esterases (CE) in 4 proteins; Carbohydrate-Binding Modules (CBM) in 5 proteins

GH3 (1): EG365_10795 [AYX93139.1]
GH23 (5): EG365_04030 [AYX91926.1]; EG365_04050 [AYX91929.1]; EG365_05725 [AYX92224.1]; EG365_00215 [AYX91221.1]; EG365_09070 [AYX92828.1]
GH23+CBM50+CBM50+CBM50+CBM50+CBM50+CBM50+CBM50+CBM50 (1): EG365_14220 [AYX93755.1]
GH25 (1): EG365_09115 [AYX92837.1]
GH103 (2): EG365_08180 [AYX94749.1]; EG365_01855 (MltB) [AYX91524.1]
GH108 (6): EG365_14715 [AYX93843.1]; EG365_14095 [AYX94804.1]; EG365_13040 [AYX93540.1]; EG365_02055 [AYX91561.1]; EG365_02700 [AYX91676.1]; EG365_00140 [AYX91206.1]
GHnc (2): EG365_03585 (MltG) [AYX91840.1]; EG365_01860 [AYX91525.1]
GT2 (8): EG365_03875 [AYX91896.1]; EG365_08500 [AYX92729.1]; EG365_03375 [AYX91804.1]; EG365_01405 [AYX91442.1]; EG365_05305 [AYX92154.1]; EG365_13230 (PgaC) [AYX93578.1]; EG365_10895 [AYX93159.1]; EG365_01060 (PgaC) [AYX91376.1]
GT4 (4): EG365_10805 [AYX93141.1]; EG365_08495 [AYX92728.1]; EG365_05300 [AYX92153.1]; EG365_10480 [AYX93080.1]
GT19 (1): EG365_17170 [AYX94300.1]
GT20 (1): EG365_12225 (fragment) [AYX94789.1]
GT25 (1): EG365_05290 [AYX92151.1]
GT28 (1): EG365_07325 (MurG) [AYX92517.1]
GT30 (1): EG365_07205 [AYX92493.1]
GT51 (3): EG365_13480 (MtgA) [AYX93623.1]; EG365_06590 [AYX94738.1]; EG365_01680 (MrcB) [AYX91491.1]
GT119 (2): EG365_01850 (RodA) [AYX91523.1]; EG365_09535 (FtsW) [AYX92913.1]
GT122 (1): EG365_08490 [AYX92727.1]
CE4 (2): EG365_07395 (PuuE) [AYX92530.1]; EG365_01065 (PgaB) [AYX91377.1]
CE4+GH153 (1): EG365_13225 (PgaB) [AYX93577.1]
CE11 (1): EG365_07295 [AYX92511.1]
CBM50 (3): EG365_09000 [AYX92819.1]; EG365_12310 (LysM) [AYX93407.1]; EG365_03090 [AYX91747.1]
CBM50+GH19 (1): EG365_07465 [AYX92544.1]

The entry described above is Acinetobacter sp. FDAARGOS_494.